Pathway: Ascorbate and aldarate metabolism - Maylandia zebra (zebra mbuna)
KEGG pathway mze00053
Organism: Maylandia zebra (zebra mbuna) (Eukaryotes > Animals > Fishes > other Teleostei)
The steps and any description are KEGG's general ones. This genome's genes are matched to them by orthology.
Class: Metabolism > Carbohydrate metabolism

Ascorbate biosynthesis, animals, glucose-1P => ascorbate (module M00129, partly present):
1) D-Glucose 1-phosphate => UDP-glucose. UTP + D-Glucose 1-phosphate <=> Diphosphate + UDP-glucose (R00289, EC 2.7.7.9). Catalysed by UTP--glucose-1-phosphate uridylyltransferase: ugp2b (101470320), 101487688.
2) UDP-glucose => UDP-glucuronate. UDP-glucose + H2O + 2 NAD+ <=> UDP-glucuronate + 2 NADH + 2 H+ (R00286, EC 1.1.1.22). Catalysed by UDPglucose 6-dehydrogenase: ugdh (101477988).
3) UDP-glucuronate <=> beta-D-Glucuronoside. UDP-glucuronate + ROH <=> UDP + beta-D-Glucuronoside (R01383, EC 2.4.1.17). Catalysed by glucuronosyltransferase: 101464260, ugt5d1 (101468076), 101468383, 101468674, 101470424, ugt1a1 (101474244), 101478600, 101478877, 101479105, 101479386, 101479487, 101483791, 101484275, 101487476, 106675324.
4) beta-D-Glucuronoside => D-Glucuronate. H2O + beta-D-Glucuronoside <=> D-Glucuronate + Alcohol (R01478, EC 3.2.1.31). Catalysed by beta-glucuronidase: 101471489, gusb (101477863); klotho: kl (101475837).
5) D-Glucuronate <=> L-Gulonate. L-Gulonate + NADP+ <=> D-Glucuronate + NADPH + H+ (R01481, EC 1.1.1.2). Catalysed by alcohol dehydrogenase (NADP+): akr1a1a (101467748), akr1a1b (101476039).
6) L-Gulonate <=> L-Gulono-1,4-lactone. L-Gulono-1,4-lactone + H2O <=> L-Gulonate (R02933, EC 3.1.1.17). Catalysed by gluconolactonase: rgn (101464605).
7) L-Gulono-1,4-lactone => Ascorbate. Reaction R03184 then R00647 or R10053. No gene is listed for this step.

UDP-GlcA biosynthesis, myo-inositol => GlcA => UDP-GlcA (module M00994, partly present):
1) myo-Inositol => D-Glucuronate. myo-Inositol + Oxygen <=> D-Glucuronate + H2O (R01184, EC 1.13.99.1). Catalysed by inositol oxygenase: miox (101463934).
2) D-Glucuronate <=> D-Glucuronate 1-phosphate. ATP + D-Glucuronate <=> ADP + D-Glucuronate 1-phosphate (R01476, EC 2.7.1.43). Catalysed by glucuronokinase: gkup (101464727).
3) D-Glucuronate 1-phosphate => UDP-glucuronate. Reaction R01381. No gene is listed for this step.

Further reactions:
* L-Galactose => L-Galactono-1,4-lactone. L-Galactose + NAD+ <=> L-Galactono-1,4-lactone + NADH + H+ (R07675, EC 1.1.1.122). Catalysed by D-threo-aldose 1-dehydrogenase: hsd17b14 (101485360).
* UDP-glucuronate => D-Glucuronate. UDP-glucuronate + H2O <=> UDP + D-Glucuronate (R08615, EC 2.4.1.17). Catalysed by glucuronosyltransferase: 101464260, ugt5d1, 101468383, 101468674, 101470424, ugt1a1, 101478600, 101478877, 101479105, 101479386, 101479487, 101483791, 101484275, 101487476, 106675324.
* D-Glucuronolactone <=> D-Glucarate. D-Glucuronolactone + NAD+ + 2 H2O <=> D-Glucarate + NADH + H+ (R02957, EC 1.2.1.3). Catalysed by aldehyde dehydrogenase (NAD+): aldh2 (101468171), aldh16a1 (101470125), 101478333, 101478994, aldh3a2b (101479424); aldehyde dehydrogenase family 9 member A1: aldh9a1b (101480450), 101486789, 106676834; aldehyde dehydrogenase family 7 member A1: aldh7a1 (101482988).
* 2,5-Dioxopentanoate <=> 2-Oxoglutarate. 2,5-Dioxopentanoate + NADP+ + H2O <=> 2-Oxoglutarate + NADPH + H+ (R00264, EC 1.2.1.3). Catalysed by aldehyde dehydrogenase (NAD+): aldh2, aldh16a1, 101478333, 101478994, aldh3a2b.
